Purine catabolism in Brevundimonas subvibrioides ATCC 15264
Subsystem of AGORA2 Brevundimonas subvibrioides ATCC 15264, a genome-scale metabolic model of Brevundimonas subvibrioides ATCC 15264, version 2.01. It holds 4 reactions and 5 genes.

1. 5aizc decarboxylase (5AIZCDC), EC 4.1.1.21
   5-amino-1-(5-phospho-D-ribosyl)imidazole-4-carboxylate + H+ => 5-amino-1-(5-phospho-D-ribosyl)imidazole + CO2  (cytosol)
   Genes: (BRESU_RS06585 and BRESU_RS06590) or BRESU_RS06590 or BRESU_RS06585
   MetaNetX MNXR81638

2. Adenosine Deaminase (ADA), EC 3.5.4.4
   Adenosine + H2O + H+ => Inosine + Ammonium  (cytosol)
   Genes: BRESU_RS13540
   Rhea 24411; KEGG R01560; MetaNetX MNXR95432

3. adenosine hydrolase (ADNUC), EC 3.2.2.8
   Adenosine + H2O => Adenine + D-ribose  (cytosol)
   Genes: BRESU_RS15980
   MetaNetX MNXR68287

4. Xanthine phosphoribosyltransferase, reversible (XPPTr), EC 2.4.2.22, 2.4.2.8
   Diphosphate + Xanthosine 5-phosphate <=> 5-Phospho-alpha-D-ribose 1-diphosphate + Xanthine  (cytosol)
   Genes: BRESU_RS16465
   MetaNetX MNXR70076

Genes: BRESU_RS06585, BRESU_RS06590, BRESU_RS13540, BRESU_RS15980, BRESU_RS16465